Organism: Calotropis gigantea
Source: CgiganteaCyc enzyme list, placed on PMN pathways by enzyme name (computationally predicted pathway/genome database)

Reactions in order:
1. salicylate + UDP-α-D-glucose => salicylate 2-O-β-D-glucoside + UDP + H+ (EC 2.4.1)
   enzyme: salicylate glucosyltransferase, encoded by CAL_G010444, CAL_G012922, CAL_G012920, CAL_G007340, CAL_G015573

Genes (5): CAL_G010444, CAL_G012922, CAL_G012920, CAL_G007340, CAL_G015573

The pathway described above is: salicylate glucosides biosynthesis IV

Identifier: PWY-6762
Synonyms: SA glucosides biosynthesis IV; salicylate 2-O-β-D-glucoside biosynthesis; salicylic acid glucosides biosynthesis IV; SAG-β-D-glucoside biosynthesis; salicylic acid 2-O-β-D-glucoside biosynthesis
Pathway class: Salicylate Biosynthesis
Evidence in the reference record: experimental
References: PMID 20177744, 18248508

Summary (from the reference record of this pathway):
General Background Salicylic acid (salicylate; SA) is an aromatic compound commonly found throughout the plant kingdom that is also found in some bacteria. In plants SA affects numerous biological and physiological processes, including plant defense (via the systematic acquired resistance system [PMID 15283665, 12873532]), allelopathy, flowering, and stomatal movement. Given its important signaling role, plants often chemically modify SA by attaching glycosyl, methyl, or other groups to SA to alters its activity, volatility, or other properties. In particular, salicylate 2-O-β-D-glucoside (SAG) is believed to be more water-soluble than SA, thus enabling it enter the vacuole more easily via an ABC transporter or a H+-antiporter [PMID 15032822, 15871031]. This process may serve to prevent plants from being over-exposed to active SA and/or may enable the storage of this important signaling compound [PMID 18248508]. Notably, in some species, enzymes that perform this glucosylation are up-regulated as levels of SA rise. About This Pathway A number of plant species have been shown to catalyze the formation of SAG, such as Nicotiana tabacum (tobacco) [PMID 15871031], Populus (poplar) species and hybrids, [PMID 20177744, 17599371], Brassica napus [PMID 19449088], and Oryza sativa (rice) [PMID 12228500]. SAG may be further modified to produce additional salicylate glucosides that differ between species. For example, 2,5-dihydroxybenzoate 2-O-β-D-glucoside is made by Arabidopsis thaliana col (see salicylate glucosides biosynthesis I) [PMID 18248508].
